(S)-allantoin degradation in Rhizobium sophorae

Class: Nitrogen metabolism. Proteins placed by automatic annotation (unreviewed entries).

Member: ureidoglycolate lyase (EC 4.3.2.3). Genes: allA (G9X64_35575, A0A7Y3WJ58)
  (S)-ureidoglycolate = urea + glyoxylate [RHEA:11304]
